Organism: Oryza glaberrima
Source: OglaberrimaCyc enzyme list, placed on PMN pathways by enzyme name (computationally predicted pathway/genome database)

Steps:
1. L-phenylalanine => trans-cinnamate + ammonium (EC 4.3.1.25, 4.3.1.24)
   enzyme: phenylalanine ammonia-lyase, encoded by ORGLA04G0159500, ORGLA04G0159700, ORGLA12G0122600, ORGLA02G0214200, ORGLA02G0214300, ORGLA02G0214400, ORGLA02G0214500, ORGLA05G0149600
2. H+ + trans-cinnamate + dioxygen + NADPH => H2O + NADP+ + 4-coumarate (EC 1.14.13.11)
   enzyme: cinnamate 4-hydroxylase, encoded by ORGLA02G0140700, ORGLA02G0140800, ORGLA01G0291500, ORGLA05G0099000
3. 4-coumarate => (E)-2,4-dihydroxycinnamate (EC 1)
   no enzyme is linked to this step in the database
4. (E)-2,4-dihydroxycinnamate => (Z)-2,4-dihydroxycinnamate (EC 5.2)
   no enzyme is linked to this step in the database
5. (Z)-2,4-dihydroxycinnamate => umbelliferone
   no enzyme is linked to this step in the database
6. umbelliferone => esculetin
   no enzyme is linked to this step in the database
7. S-adenosyl-L-methionine + esculetin => scopoletin + S-adenosyl-L-homocysteine + H+ (EC 2.1.1)
   no enzyme is linked to this step in the database
8. H+ + 4-coumarate + NADPH + dioxygen => trans-caffeate + H2O + NADP+ (EC 1.14.14.96)
   enzyme: 4-coumarte,NADPH:oxygen oxidoreductase (3-hydroxylating), encoded by ORGLA10G0079000, ORGLA10G0040100, ORGLA05G0185200
   follows step 2
9. S-adenosyl-L-methionine + trans-caffeate => H+ + ferulate + S-adenosyl-L-homocysteine (EC 2.1.1.68)
   enzyme: caffeate O-methyltransferase, encoded by ORGLA08G0028500
10. ferulate + 2-oxoglutarate + dioxygen => (E)-6'-hydroxyferulate + succinate + CO2
   no enzyme is linked to this step in the database
11. (E)-6'-hydroxyferulate => (Z)-6'-hydroxyferulate (EC 5.2)
   no enzyme is linked to this step in the database
12. (Z)-6'-hydroxyferulate => scopoletin
   no enzyme is linked to this step in the database
13. UDP-α-D-glucose + scopoletin => H+ + scopolin + UDP (EC 2.4.1.128)
   no enzyme is linked to this step in the database
   follows step 7
14. esculetin + D-glucopyranose <=> esculin + H2O (EC 2.4.1)
   no enzyme is linked to this step in the database
   follows step 6

Genes (16): ORGLA04G0159500, ORGLA04G0159700, ORGLA12G0122600, ORGLA02G0214200, ORGLA02G0214300, ORGLA02G0214400, ORGLA02G0214500, ORGLA05G0149600, ORGLA02G0140700, ORGLA02G0140800, ORGLA01G0291500, ORGLA05G0099000, ORGLA10G0079000, ORGLA10G0040100, ORGLA05G0185200, ORGLA08G0028500

Pathway name: superpathway of scopolin and esculin biosynthesis

Identifier: PWY-7186
Synonyms: post-harvest physiological deterioration hydroxycoumarin and hydrocycoumarin glucoside biosynthesis; PPD hydroxycoumarin and hydrocycoumarin glucoside biosynthesis
Pathway class: Coumarins Biosynthesis
Sub-pathways: phenylpropanoid biosynthesis, initial reactions

Summary (from the reference record of this pathway):
General Background In cassava, rapid post-harvest physiological deterioration (PPD) causes significant losses for farmers each year. Cassava is an important staple food crop in developing countries and serves as the second highest source of calories in sub-Saharan Africa. Unfortunately, around a quarter of the annual cassava crop can be lost due to PPD in Africa [PMID 21526968]. Therefore, efforts are underway to characterize the biochemical pathways that contribute to PPD. The formation of scopolin,scopoletin, esculin, and esculetin begins in cassava plants shortly after they are cut and there is strong evidence that scopoletin contributes to the deterioration of cassava tubers. Scopoletin (7-hydroxy-6-methoxy coumarin) is a hydroxycoumarin. It is found in a number of plant species including Arabidopsis, cassava, sweet potato, sunflower, cotton and tobacco [PMID 19004461, 18547395]. Scopoletin is thought to be involved in plant defense responses. In tobacco, accumulation of scopoletin was shown to strongly correlate with tobacco mosaic virus-induced localized acquired resistance [PMID 12060240]. Scopoletin appears to have many pharmacological effects as well, such as antidepressant [PMID 20599906], anti-arthritic [PMID 21078410],and anti-gastro-esophageal inflammatory [PMID 21163341]. It may also help to ameliorate insulin resistance [PMID 20886413] treat of hypertriglyceridemia [PMID 17786283]. In addition, it was also shown to have antitermite activity [PMID 20563628]. About This Pathway Despite the importance of this pathway for plant and human health, many details on the reactions and enzymes involved in scopolin and scopoletin biosynythesis remain unclear, and may differ between different species. The first reaction, presumably catalyzed by a phenylalanine ammonia lyase in cassava, is likely found in all species. However, the downstream reactions including hydroxylations, isomerizations, etc., are generally less-well characterized and likely less conserved. For instance, genetic and biochemical evidence in Arabidopsis support the conclusion that in this species scopoletin is derived from feruloyl-CoA, not ferulate [PMID 18547395], as shown in the scopoletin biosynthesis parthway. However, experiments carried out using isotopically labeled substrates did not reveal a CoA dependence for scopolin biosynthesis in cassava as depicted in this pathway [PMID 19004461]. At least three different biosynthetic routes for scopolin have been suggested [PMID 19004461] however, isotopic feeding experiments reveal that the dominant pathway for scopolin biosynthesis proceeds through ferulate. In contrast, esculetin and esculin are primarily made via 2'4'-dihydroxycinnamate. Only a small amount of esculetin is methylated to form scopoletin in Manihot esculenta [PMID 19004461].
